Organism: Capsella grandiflora
Source: CgrandifloraCyc enzyme list, placed on PMN pathways by enzyme name (computationally predicted pathway/genome database)

Steps:
1. a 2,3,4-saturated fatty acyl-[acp] + a malonyl-[acp] + H+ => a 3-oxoacyl-[acyl-carrier protein] + CO2 + a soluble [acyl-carrier protein] (EC 2.3.1.179, 2.3.1.41)
   no enzyme is linked to this step in the database
2. a 3-oxoacyl-[acyl-carrier protein] + NADPH + H+ => a (3R)-3-hydroxyacyl-[acyl-carrier protein] + NADP+ (EC 1.1.1.100)
   enzyme: 3-oxoacyl-[ACP] reductase, encoded by Cagra.7654s0002, Cagra.2625s0010, Cagra.4395s0218
3. a (3R)-3-hydroxyacyl-[acyl-carrier protein] => a trans-2-enoyl-[acyl-carrier protein] + H2O (EC 4.2.1.59)
   enzyme: 3-hydroxyacyl-[acp] dehydratase, encoded by Cagra.1085s0043, Cagra.1393s0005
4. a trans-2-enoyl-[acyl-carrier protein] + NADH + H+ => a 2,3,4-saturated fatty acyl-[acp] + NAD+ (EC 1.3.1.9)
   enzyme: 2,3,4-saturated fatty acyl-[acp]:NAD+ oxidoreductase, encoded by Cagra.2174s0002, Cagra.0248s0106
5. NADPH + a trans-2-enoyl-[acyl-carrier protein] + H+ => a 2,3,4-saturated fatty acyl-[acp] + NADP+ (EC 1.3.1.10, 1.3.1.104, 1.3.1.39)
   enzyme: 2,3,4-saturated fatty acyl-[acp] dehydrogenase, encoded by Cagra.1209s0001
   follows step 3

Genes (8): Cagra.7654s0002, Cagra.2625s0010, Cagra.4395s0218, Cagra.1085s0043, Cagra.1393s0005, Cagra.2174s0002, Cagra.0248s0106, Cagra.1209s0001

Pathway name: fatty acid elongation -- saturated

Identifier: FASYN-ELONG-PWY
Pathway class: Fatty Acid Biosynthesis
Linked pathways: an acetoacetyl-[acp] -> fatty acid biosynthesis initiation I
Evidence in the reference record: experimental

Summary (from the reference record of this pathway):
The existence of this pathway in Arabidopsis is supported by literature evidence. The computational assignments of enzymes and genes to the pathway remain to be validated. Condensing enzymes, KAS I and KAS II are responsible for the elongation steps from C4 to C16, and from C16 to C18, respectively.
